Growth and developmental processes

Organism: Manihot esculenta
Source: Plant Reactome R-MES-9030769; GO: developmental process (GO:0032502)

Inferred computationally, by protein orthology, from the curated rice pathway; names of forms and residue numbers follow that pathway's proteins.

Child pathways:
- Reproductive structure development
- Vegetative structure development

Participating genes (sub-pathways included) (248): LOC110600130, LOC110600148, LOC110600235, LOC110600236, LOC110600404, LOC110600751, LOC110600833, LOC110600907, LOC110601296, LOC110601529, LOC110601577, LOC110601738, LOC110601811, LOC110601864, LOC110601880, LOC110601931, LOC110601941, LOC110602104, LOC110602222, LOC110602264, LOC110602807, LOC110603073, LOC110603176, LOC110603446, LOC110603540, LOC110603572, LOC110603595, LOC110603716, LOC110603726, LOC110603900, LOC110604021, LOC110604224, LOC110604290, LOC110604375, LOC110604543, LOC110604558, LOC110604666, LOC110604729, LOC110605118, LOC110605255, LOC110605283, LOC110605297, LOC110605352, LOC110605357, LOC110605370, LOC110605383, LOC110605824, LOC110605932, LOC110606057, LOC110606384, LOC110606386, LOC110606566, LOC110606580, LOC110606884, LOC110606912, LOC110606954, LOC110607047, LOC110607081, LOC110607296, LOC110607798, LOC110608147, LOC110608364, LOC110608521, LOC110608527, LOC110608599, LOC110608695, LOC110609003, LOC110609019, LOC110609072, LOC110609081, LOC110609150, LOC110609235, LOC110609358, LOC110609460, LOC110609578, LOC110609696, LOC110609902, LOC110609930, LOC110610446, LOC110610668, LOC110610670, LOC110610796, LOC110610819, LOC110611161, LOC110611209, LOC110611334, LOC110611345, LOC110611360, LOC110611412, LOC110611469, LOC110611636, LOC110611947, LOC110611966, LOC110612006, LOC110612018, LOC110612146, LOC110612157, LOC110612195, LOC110612198, LOC110612205, LOC110612519, LOC110612754, LOC110612806, LOC110613048, LOC110613103, LOC110613138, LOC110613311, LOC110613347, LOC110613500, LOC110613555, LOC110613700, LOC110613762, LOC110613774, LOC110613801, LOC110613860, LOC110614125, LOC110614385, LOC110614791, LOC110614921, LOC110614985, LOC110615177, LOC110615473, LOC110615487, LOC110615608, LOC110615635, LOC110615696, LOC110615721, LOC110615806, LOC110615813, LOC110615881, LOC110615999, LOC110616075, LOC110616658, LOC110617289, LOC110617568, LOC110618014, LOC110618188, LOC110618224, LOC110618394, LOC110618580, LOC110618830, LOC110619277, LOC110619388, LOC110619798, LOC110619966, LOC110620028, LOC110620031, LOC110620153, LOC110620226, LOC110620408, LOC110620525, LOC110620586, LOC110620662, LOC110620717, LOC110620822, LOC110621014, LOC110621058, LOC110621083, LOC110621177, LOC110621281, LOC110621500, LOC110621654, LOC110621759, LOC110621880, LOC110621914, LOC110621960, LOC110622340, LOC110622400, LOC110622609, LOC110622624, LOC110622700, LOC110622777, LOC110622787, LOC110622849, LOC110623563, LOC110623709, LOC110623854, LOC110624565, LOC110624595, LOC110624641, LOC110624696, LOC110624729, LOC110624912, LOC110625013, LOC110625310, LOC110625727, LOC110626245, LOC110626254, LOC110626256, LOC110626298, LOC110626413, LOC110626460, LOC110626542, LOC110626591, LOC110626784, LOC110626907, LOC110626984, LOC110627096, LOC110627133, LOC110627327, LOC110627424, LOC110627453, LOC110627580, LOC110627590, LOC110628110, LOC110628118, LOC110628215, LOC110628240, LOC110628285, LOC110628418, LOC110628426, LOC110628923, LOC110629131, LOC110629205, LOC110629278, LOC110629359, LOC110629381, LOC110629533, LOC110629553, LOC110629594, LOC110630008, LOC110630147, LOC110630298, LOC110630342, LOC110630356, LOC110630541, LOC110630890, LOC110630993, LOC110631104, LOC110631242, LOC110631382, LOC122723423, LOC122724501, Manes.03G135240.v8.1, Manes.03G135300.v8.1, Manes.09G129700.v8.1, Manes.09G150200.v8.1, Manes.11G023300.v8.1, Manes.11G156700.v8.1, Manes.13G145740.v8.1, Manes.13G145925.v8.1, Manes.13G146095.v8.1, Manes.15G036200.v8.1, Manes.15G065700.v8.1, Manes.16G053863.v8.1, Manes.17G038908.v8.1, Manes.17G038964.v8.1, Manes.18G124600.v8.1